Alpha-ribazole biosynthesis in Streptomyces afghaniensis 772

Class: Nucleoside biosynthesis. Proteins placed by automatic annotation (unreviewed entries).

Sub-pathway: alpha-ribazole from 5,6-dimethylbenzimidazole
Step 1 of 2: nicotinate-nucleotide--dimethylbenzimidazole phosphoribosyltransferase (EC 2.4.2.21). Genes: cobT (STAFG_0449, S4NVF2)
  5,6-dimethylbenzimidazole + nicotinate beta-D-ribonucleotide = alpha-ribazole 5'-phosphate + nicotinate + H(+) [RHEA:11196]
